Ornithinimicrobium ciconiae H23M54
==================================

Carbohydrate-active enzymes of this genome, by CAZy family (locus or protein name [GenBank protein]).
Taxonomy ID: 2594265
Lineage: cellular organisms; Bacteria; Bacillati; Actinomycetota; Actinomycetes; Micrococcales; Ornithinimicrobiaceae; Ornithinimicrobium
Glycoside Hydrolases (GH) in 23 proteins; GlycosylTransferases (GT) in 56 proteins; Carbohydrate Esterases (CE) in 4 proteins; Carbohydrate-Binding Modules (CBM) in 8 proteins

GH1
  FNH13_08805 [QDO88427.1]
GH3
  FNH13_07595 (fragment) [QDO88225.1]
  FNH13_07590 (fragment) [QDO88224.1]
  FNH13_05900 [QDO87936.1]
  FNH13_11025 [QDO88788.1]
GH13
  FNH13_15965 [QDO90455.1]
  FNH13_04080 (TreY) [QDO87617.1]
  FNH13_05270 [QDO87832.1]
  FNH13_05460 [QDO87866.1]
  FNH13_15970 (TreS) [QDO89643.1]
  FNH13_14485 [QDO89388.1]
GH15
  FNH13_09285 [QDO88507.1]
  FNH13_03720 [QDO90200.1]
GH65
  FNH13_06715 [QDO88076.1]
GH77
  FNH13_14415 (MalQ) [QDO89376.1]
GH184
  FNH13_05585 [QDO87886.1]
GHnc
  FNH13_13425 [QDO89202.1]
  FNH13_04380 [QDO87672.1]
GT1
  FNH13_07545 [QDO88215.1]
  FNH13_09950 [QDO88616.1]
GT2
  FNH13_13705 [QDO89253.1]
  FNH13_00485 [QDO86979.1]
  FNH13_12680 [QDO89073.1]
  FNH13_01975 [QDO87249.1]
  FNH13_03070 [QDO87441.1]
  FNH13_09300 [QDO88510.1]
  FNH13_01215 [QDO87112.1]
  FNH13_03075 [QDO87442.1]
  FNH13_18165 [QDO90009.1]
  FNH13_10760 [QDO88743.1]
GT2+GT4
  FNH13_01205 [QDO87110.1]
GT4
  FNH13_11850 [QDO90380.1]
  FNH13_09955 [QDO90334.1]
  FNH13_09375 [QDO88524.1]
  FNH13_02985 [QDO87426.1]
  FNH13_02935 [QDO87417.1]
  FNH13_02215 [QDO87293.1]
  FNH13_09795 [QDO88591.1]
  FNH13_18700 [QDO90104.1]
  FNH13_01710 [QDO87196.1]
  FNH13_00490 [QDO86980.1]
  FNH13_09320 [QDO88514.1]
  FNH13_09960 [QDO88617.1]
  FNH13_10970 [QDO88779.1]
  FNH13_02860 [QDO87404.1]
  FNH13_03035 [QDO90188.1]
  FNH13_02940 [QDO87418.1]
  FNH13_02930 [QDO87416.1]
  FNH13_10140 [QDO88647.1]
  FNH13_02235 [QDO87295.1]
  FNH13_11130 (GlgA) [QDO88808.1]
  FNH13_12210 [QDO88991.1]
  FNH13_04215 (MshA) [QDO87641.1]
  FNH13_09390 [QDO88527.1]
  FNH13_02990 [QDO90187.1]
  FNH13_00475 [QDO86977.1]
  FNH13_18695 [QDO90103.1]
  FNH13_06085 [QDO90241.1]
GT4+GT2
  FNH13_02950 [QDO90186.1]
GT20
  FNH13_04370 [QDO87670.1]
GT28
  FNH13_08095 (MurG) [QDO88309.1]
GT35
  FNH13_15960 [QDO89642.1]
GT39
  FNH13_16810 [QDO90470.1]
GT51
  FNH13_01280 [QDO87124.1]
  FNH13_17885 [QDO89965.1]
GT119
  FNH13_08090 (FtsW) [QDO88308.1]
  FNH13_12790 (RodA) [QDO90398.1]
  FNH13_01580 [QDO87173.1]
GTnc
  FNH13_01155 [QDO87101.1]
  FNH13_09395 [QDO88528.1]
  FNH13_02925 [QDO87415.1]
  FNH13_09380 [QDO88525.1]
CE4
  FNH13_01680 [QDO87191.1]
CE9
  FNH13_04935 [QDO90215.1]
CE14
  FNH13_05545 [QDO90224.1]
  FNH13_16375 (McA) [QDO89715.1]
CBM48+GH13
  FNH13_15945 (GlgX) [QDO89639.1]
  FNH13_09575 (GlgX) [QDO88558.1]
  FNH13_15975 (GlgB) [QDO89644.1]
  FNH13_04090 (TreZ) [QDO87619.1]
  FNH13_00530 [QDO86987.1]
CBM50
  FNH13_13550 [QDO89225.1]
  FNH13_00455 [QDO86973.1]
  FNH13_18260 [QDO90027.1]